L-alanine degradation via transaminase pathway in Anthoscopus minutus

Class: Amino-acid degradation. Proteins placed by automatic annotation (unreviewed entries).

Sub-pathway: pyruvate from L-alanine
Step 1 of 1: alanine transaminase (EC 2.6.1.2). Genes: Gpt2 (ANTMIN_R09592, A0A7L2DQJ5)
  L-alanine + 2-oxoglutarate = pyruvate + L-glutamate [RHEA:19453]
